A KEGG organism pathway
Organism: Erythrobacter litoralis DSM 8509 (Prokaryotes > Bacteria > Alphaproteobacteria > Erythrobacter)
Genes are placed on KEGG's reference pathway by orthology. The organism may not use every step.

[Reaction sequence 1]
1) alpha-D-Glucose => alpha-D-Glucose 6-phosphate. ATP + alpha-D-Glucose <=> ADP + alpha-D-Glucose 6-phosphate (R01786, EC 2.7.1.2). Catalysed by glucokinase: Ga0102493_11382.
2) alpha-D-Glucose 6-phosphate <=> D-Fructose 6-phosphate (R13199, EC 5.3.1.9). Catalysed by glucose-6-phosphate isomerase: Ga0102493_112769.
3) D-Fructose 6-phosphate => D-Fructose 1,6-bisphosphate. ATP + D-Fructose 6-phosphate <=> ADP + D-Fructose 1,6-bisphosphate (R00756, EC 2.7.1.11). Catalysed by 6-phosphofructokinase 2: Ga0102493_11160.
4) D-Fructose 1,6-bisphosphate <=> Glycerone phosphate + D-Glyceraldehyde 3-phosphate (R01068, EC 4.1.2.13). Catalysed by fructose-bisphosphate aldolase, class I: Ga0102493_112702.
5) Glycerone phosphate <=> D-Glyceraldehyde 3-phosphate. D-Glyceraldehyde 3-phosphate <=> Glycerone phosphate (R01015, EC 5.3.1.1). Catalysed by triosephosphate isomerase (TIM): Ga0102493_112455.
6) D-Glyceraldehyde 3-phosphate <=> 3-Phospho-D-glyceroyl phosphate. D-Glyceraldehyde 3-phosphate + Orthophosphate + NAD+ <=> 3-Phospho-D-glyceroyl phosphate + NADH + H+ (R01061, EC 1.2.1.12). Catalysed by glyceraldehyde 3-phosphate dehydrogenase (phosphorylating): Ga0102493_112707.
7) 3-Phospho-D-glyceroyl phosphate <=> 3-Phospho-D-glycerate. ATP + 3-Phospho-D-glycerate <=> ADP + 3-Phospho-D-glyceroyl phosphate (R01512, EC 2.7.2.3). Catalysed by phosphoglycerate kinase: Ga0102493_112706.
8) 3-Phospho-D-glycerate <=> 2-Phospho-D-glycerate. 2-Phospho-D-glycerate <=> 3-Phospho-D-glycerate (R01518, EC 5.4.2.11). Catalysed by 2,3-bisphosphoglycerate-dependent phosphoglycerate mutase: Ga0102493_111054.
9) 2-Phospho-D-glycerate <=> Phosphoenolpyruvate. 2-Phospho-D-glycerate <=> Phosphoenolpyruvate + H2O (R00658, EC 4.2.1.11). Catalysed by enolase 1/2/3: Ga0102493_112603.
10) Phosphoenolpyruvate => Pyruvate. ATP + Pyruvate <=> ADP + Phosphoenolpyruvate (R00200, EC 2.7.1.40). Catalysed by pyruvate kinase: Ga0102493_111303.

[Reaction sequence 2]
1) Oxaloacetate => Phosphoenolpyruvate. ATP + Oxaloacetate <=> ADP + Phosphoenolpyruvate + CO2 (R00341, EC 4.1.1.49). Catalysed by phosphoenolpyruvate carboxykinase (ATP): Ga0102493_1185.
2) Phosphoenolpyruvate <=> 2-Phospho-D-glycerate. Reaction R00658 (Ga0102493_112603), as in step 9 of reaction sequence 1.
3) 2-Phospho-D-glycerate <=> 3-Phospho-D-glycerate. Reaction R01518 (Ga0102493_111054), as in step 8 of reaction sequence 1.
4) 3-Phospho-D-glycerate <=> 3-Phospho-D-glyceroyl phosphate. Reaction R01512 (Ga0102493_112706), as in step 7 of reaction sequence 1.
5) 3-Phospho-D-glyceroyl phosphate <=> D-Glyceraldehyde 3-phosphate. Reaction R01061 (Ga0102493_112707), as in step 6 of reaction sequence 1.
6) D-Glyceraldehyde 3-phosphate <=> Glycerone phosphate. Reaction R01015 (Ga0102493_112455), as in step 5 of reaction sequence 1.
7) Glycerone phosphate + D-Glyceraldehyde 3-phosphate <=> D-Fructose 1,6-bisphosphate. Reaction R01068 (Ga0102493_112702), as in step 4 of reaction sequence 1.
8) D-Fructose 1,6-bisphosphate => D-Fructose 6-phosphate. D-Fructose 1,6-bisphosphate + H2O <=> D-Fructose 6-phosphate + Orthophosphate (R00762, EC 3.1.3.11). Catalysed by fructose-1,6-bisphosphatase II / sedoheptulose-1,7-bisphosphatase: Ga0102493_111158.

[Reaction sequence 3]
1) Pyruvate + Thiamin diphosphate => 2-(alpha-Hydroxyethyl)thiamine diphosphate. Pyruvate + Thiamin diphosphate <=> 2-(alpha-Hydroxyethyl)thiamine diphosphate + CO2 (R00014, EC 1.2.4.1). Catalysed by pyruvate dehydrogenase E1 component subunit alpha: Ga0102493_112479; pyruvate dehydrogenase E1 component subunit beta: Ga0102493_112480; pyruvate dehydrogenase E1 component: Ga0102493_112474.
2) 2-(alpha-Hydroxyethyl)thiamine diphosphate + Enzyme N6-(lipoyl)lysine <=> [Dihydrolipoyllysine-residue acetyltransferase] S-acetyldihydrolipoyllysine + Thiamin diphosphate (R03270, EC 1.2.4.1). Catalysed by pyruvate dehydrogenase E1 component subunit alpha: Ga0102493_112479; pyruvate dehydrogenase E1 component subunit beta: Ga0102493_112480; pyruvate dehydrogenase E1 component: Ga0102493_112474.
3) [Dihydrolipoyllysine-residue acetyltransferase] S-acetyldihydrolipoyllysine <=> Acetyl-CoA + Enzyme N6-(dihydrolipoyl)lysine. Acetyl-CoA + Enzyme N6-(dihydrolipoyl)lysine <=> CoA + [Dihydrolipoyllysine-residue acetyltransferase] S-acetyldihydrolipoyllysine (R02569, EC 2.3.1.12). Catalysed by pyruvate dehydrogenase E2 component (dihydrolipoyllysine-residue acetyltransferase): Ga0102493_111515, Ga0102493_112516.
  Alternative to steps 1-3: Pyruvate => Acetyl-CoA. Pyruvate + CoA + NAD+ <=> Acetyl-CoA + CO2 + NADH + H+ (R00209, EC 1.2.1.104). Catalysed by pyruvate dehydrogenase E1 component subunit alpha: Ga0102493_112479; pyruvate dehydrogenase E1 component subunit beta: Ga0102493_112480; pyruvate dehydrogenase E1 component: Ga0102493_112474; dihydrolipoyl dehydrogenase: Ga0102493_112181, Ga0102493_112514; pyruvate dehydrogenase E2 component (dihydrolipoyllysine-residue acetyltransferase): Ga0102493_111515, Ga0102493_112516.
4) Enzyme N6-(dihydrolipoyl)lysine <=> Enzyme N6-(lipoyl)lysine. Enzyme N6-(dihydrolipoyl)lysine + NAD+ <=> Enzyme N6-(lipoyl)lysine + NADH + H+ (R07618, EC 1.8.1.4). Catalysed by dihydrolipoyl dehydrogenase: Ga0102493_112181, Ga0102493_112514.

[Further reactions]
  beta-D-Glucose => beta-D-Glucose 6-phosphate. ATP + beta-D-Glucose <=> ADP + beta-D-Glucose 6-phosphate (R01600, EC 2.7.1.2). Catalysed by glucokinase: Ga0102493_11382.
  alpha-D-Glucose 6-phosphate <=> beta-D-Glucose 6-phosphate (R02739, EC 5.3.1.9). Catalysed by glucose-6-phosphate isomerase: Ga0102493_112769.
  alpha-D-Glucose 6-phosphate <=> beta-D-Fructose 6-phosphate (R02740, EC 5.3.1.9). Catalysed by glucose-6-phosphate isomerase: Ga0102493_112769.
  Pyruvate <=> Phosphoenolpyruvate. ATP + Pyruvate + Orthophosphate <=> AMP + Phosphoenolpyruvate + Diphosphate (R00206, EC 2.7.9.1). Catalysed by pyruvate, orthophosphate dikinase: Ga0102493_112574.
  Acetate => Acetyl-CoA. ATP + Acetate + CoA <=> AMP + Diphosphate + Acetyl-CoA (R00235, EC 6.2.1.1). Catalysed by acetyl-CoA synthetase: Ga0102493_111799.
  Acetaldehyde <=> Acetate. Acetaldehyde + NADP+ + H2O <=> Acetate + NADPH + H+ (R00711, EC 1.2.1.-). Catalysed by aldehyde dehydrogenase: Ga0102493_111639.
  Ethanol <=> Acetaldehyde. Ethanol + NADP+ <=> Acetaldehyde + NADPH + H+ (R00746, EC 1.1.1.2). Catalysed by alcohol dehydrogenase (NADP+): Ga0102493_111650.
  Ethanol <=> Acetaldehyde. Ethanol + NAD+ <=> Acetaldehyde + NADH + H+ (R00754, EC 1.1.1.1). Catalysed by S-(hydroxymethyl)glutathione dehydrogenase / alcohol dehydrogenase: Ga0102493_111698, Ga0102493_111938; alcohol dehydrogenase: Ga0102493_111638.

The pathway described above: Glycolysis / Gluconeogenesis - Erythrobacter litoralis DSM 8509
KEGG pathway elq00010
Class: Metabolism > Carbohydrate metabolism

[Modules complete in this genome]
  Glycolysis, core module involving three-carbon compounds (M00002)
  Gluconeogenesis, oxaloacetate => fructose-6P (M00003)
  Glycolysis (Embden-Meyerhof pathway), glucose => pyruvate (M00001)
  Pyruvate oxidation, pyruvate => acetyl-CoA (M00307)
